Pathway: Biotin metabolism - Acidovorax temperans
KEGG pathway atem00780
Organism: Acidovorax temperans (Prokaryotes > Bacteria > Betaproteobacteria > Acidovorax)
Projected from a reference pathway through KEGG orthologs, so not all of it need apply to this organism.
Class: Metabolism > Metabolism of cofactors and vitamins

[Biotin biosynthesis, pimeloyl-ACP/CoA => biotin (module M00123, complete in this genome)]
1) Pimeloyl-[acyl-carrier protein] => 8-Amino-7-oxononanoate. Pimeloyl-[acyl-carrier protein] + L-Alanine <=> 8-Amino-7-oxononanoate + Acyl-carrier protein + CO2 (R10124, EC 2.3.1.47). Catalysed by 8-amino-7-oxononanoate synthase: bioF (PQV96_12195), bioF (PQV96_14210).
2) New starting compound: Pimeloyl-CoA => 8-Amino-7-oxononanoate. Pimeloyl-CoA + L-Alanine <=> 8-Amino-7-oxononanoate + CoA + CO2 (R03210, EC 2.3.1.47). Catalysed by 8-amino-7-oxononanoate synthase: bioF.
3) 8-Amino-7-oxononanoate => 7,8-Diaminononanoate. S-Adenosyl-L-methionine + 8-Amino-7-oxononanoate <=> S-Adenosyl-4-methylthio-2-oxobutanoate + 7,8-Diaminononanoate (R03231, EC 2.6.1.62). Catalysed by adenosylmethionine---8-amino-7-oxononanoate aminotransferase: bioA (PQV96_12190), bioA (PQV96_14200).
4) 7,8-Diaminononanoate => Dethiobiotin. ATP + 7,8-Diaminononanoate + CO2 <=> ADP + Orthophosphate + Dethiobiotin (R03182, EC 6.3.3.3). Catalysed by dethiobiotin synthetase: bioD (PQV96_12200), bioD (PQV96_14205).
5) Dethiobiotin => Biotin. Dethiobiotin + Sulfur donor + 2 S-Adenosyl-L-methionine + 2 e- + 2 H+ <=> Biotin + 2 L-Methionine + 2 5'-Deoxyadenosine (R01078, EC 2.8.1.6). Catalysed by biotin synthase: bioB (PQV96_09050).

[Pimeloyl-ACP biosynthesis, BioC-BioH pathway, malonyl-ACP => pimeloyl-ACP (module M00572, partly present)]
1) Malonyl-[acyl-carrier protein] => Malonyl-[acp] methyl ester. S-Adenosyl-L-methionine + Malonyl-[acyl-carrier protein] <=> S-Adenosyl-L-homocysteine + Malonyl-[acp] methyl ester (R09543, EC 2.1.1.197). Catalysed by malonyl-CoA O-methyltransferase: PQV96_15515.
2) Malonyl-[acp] methyl ester => 3-Ketoglutaryl-[acp] methyl ester. Malonyl-[acp] methyl ester + Malonyl-[acyl-carrier protein] <=> 3-Ketoglutaryl-[acp] methyl ester + CO2 + Acyl-carrier protein (R10115, EC 2.3.1.179, 2.3.1.41). Catalysed by 3-oxoacyl-[acyl-carrier-protein] synthase I: fabB (PQV96_17765); 3-oxoacyl-[acyl-carrier-protein] synthase II: fabF (PQV96_15905).
3) 3-Ketoglutaryl-[acp] methyl ester => 3-Hydroxyglutaryl-[acp] methyl ester. 3-Ketoglutaryl-[acp] methyl ester + NADPH + H+ <=> 3-Hydroxyglutaryl-[acp] methyl ester + NADP+ (R10116, EC 1.1.1.100). Catalysed by 3-oxoacyl-[acyl-carrier protein] reductase: PQV96_00880, PQV96_06980, PQV96_07100, PQV96_10355, PQV96_14700, fabG (PQV96_15915), PQV96_21450.
4) 3-Hydroxyglutaryl-[acp] methyl ester => Enoylglutaryl-[acp] methyl ester. 3-Hydroxyglutaryl-[acp] methyl ester <=> Enoylglutaryl-[acp] methyl ester + H2O (R10117, EC 4.2.1.59). Catalysed by 3-hydroxyacyl-[acyl-carrier-protein] dehydratase: fabZ (PQV96_05560).
5) Enoylglutaryl-[acp] methyl ester => Glutaryl-[acp] methyl ester. Enoylglutaryl-[acp] methyl ester + NADPH + H+ <=> Glutaryl-[acp] methyl ester + NADP+ (R10118, EC 1.3.1.10). Catalysed by enoyl-[acyl-carrier protein] reductase I: fabI (PQV96_06235).
6) Glutaryl-[acp] methyl ester => 3-Ketopimeloyl-[acp] methyl ester. Glutaryl-[acp] methyl ester + Malonyl-[acyl-carrier protein] <=> 3-Ketopimeloyl-[acp] methyl ester + CO2 + Acyl-carrier protein (R10119, EC 2.3.1.179, 2.3.1.41). Catalysed by 3-oxoacyl-[acyl-carrier-protein] synthase I: fabB; 3-oxoacyl-[acyl-carrier-protein] synthase II: fabF.
7) 3-Ketopimeloyl-[acp] methyl ester => 3-Hydroxypimeloyl-[acp] methyl ester. 3-Ketopimeloyl-[acp] methyl ester + NADPH + H+ <=> 3-Hydroxypimeloyl-[acp] methyl ester + NADP+ (R10120, EC 1.1.1.100). Catalysed by 3-oxoacyl-[acyl-carrier protein] reductase: PQV96_00880, PQV96_06980, PQV96_07100, PQV96_10355, PQV96_14700, fabG, PQV96_21450.
8) 3-Hydroxypimeloyl-[acp] methyl ester => Enoylpimeloyl-[acp] methyl ester. 3-Hydroxypimeloyl-[acp] methyl ester <=> Enoylpimeloyl-[acp] methyl ester + H2O (R10121, EC 4.2.1.59). Catalysed by 3-hydroxyacyl-[acyl-carrier-protein] dehydratase: fabZ.
9) Enoylpimeloyl-[acp] methyl ester => Pimeloyl-[acyl-carrier protein] methyl ester. Enoylpimeloyl-[acp] methyl ester + NADPH + H+ <=> Pimeloyl-[acyl-carrier protein] methyl ester + NADP+ (R10122, EC 1.3.1.10). Catalysed by enoyl-[acyl-carrier protein] reductase I: fabI.
10) Pimeloyl-[acyl-carrier protein] methyl ester => Pimeloyl-[acyl-carrier protein]. Reaction R09725. No gene is listed for this step.

[Further reactions]
- 8-Amino-7-(carboxyamino)nonanoate => Dethiobiotin. 8-Amino-7-(carboxyamino)nonanoate + ATP <=> Dethiobiotin + ADP + Orthophosphate (R12934, EC 6.3.3.3). Catalysed by dethiobiotin synthetase: bioD.
- Biotin => Biotinyl-5'-AMP. ATP + Biotin <=> Diphosphate + Biotinyl-5'-AMP (R01074, EC 6.3.4.15). Catalysed by BirA family transcriptional regulator, biotin operon repressor / biotin---[acetyl-CoA-carboxylase] ligase: PQV96_00855.
- Biotinyl-5'-AMP => Holo-[carboxylase]. Biotinyl-5'-AMP + Apo-[carboxylase] <=> AMP + Holo-[carboxylase] (R05145, EC 6.3.4.15). Catalysed by BirA family transcriptional regulator, biotin operon repressor / biotin---[acetyl-CoA-carboxylase] ligase: PQV96_00855.

[Modules complete in this genome]
- Biotin biosynthesis, pimeloyl-ACP/CoA => biotin (M00123)
